IMP biosynthesis via salvage pathway in Apibacter muscae

Class: Purine metabolism. Proteins placed by automatic annotation (unreviewed entries).

Sub-pathway: IMP from hypoxanthine
Step 1 of 1: hypoxanthine phosphoribosyltransferase (EC 2.4.2.8). Genes: hpt (ETU09_09140, A0A563D9C2)
  IMP + diphosphate = hypoxanthine + 5-phospho-alpha-D-ribose 1-diphosphate [RHEA:17973]
  GMP + diphosphate = guanine + 5-phospho-alpha-D-ribose 1-diphosphate [RHEA:25424]
